Thiamine metabolism - Caproicibacterium argilliputei
KEGG pathway carl00730
Organism: Caproicibacterium argilliputei (Prokaryotes > Bacteria > Clostridia > Caproicibacterium)
The steps and any description are KEGG's general ones. This genome's genes are matched to them by orthology.
Only part of this genome's gene assignments is listed here.
Class: Metabolism > Metabolism of cofactors and vitamins

Thiamine biosynthesis, prokaryotes, AIR (+ DXP/tyrosine) => TMP/TPP (module M00127, partly present):
Step 1: Sulfur-carrier protein => Adenylyl-[sulfur-carrier protein]. Sulfur-carrier protein + ATP <=> Adenylyl-[sulfur-carrier protein] + Diphosphate (R07459, EC 2.7.7.73). Catalysed by sulfur carrier protein ThiS adenylyltransferase: thiF (PXC00_04900).
Step 2: Adenylyl-[sulfur-carrier protein] => Thiocarboxy-[sulfur-carrier protein]. [Enzyme]-S-sulfanylcysteine + Adenylyl-[sulfur-carrier protein] + Reduced acceptor <=> AMP + Thiocarboxy-[sulfur-carrier protein] + [Enzyme]-cysteine + Acceptor (R07461, EC 2.8.1.4). Catalysed by tRNA uracil 4-sulfurtransferase: thiI (PXC00_12710).
Step 3: New starting compound: L-Tyrosine => Iminoglycine. L-Tyrosine + S-Adenosyl-L-methionine + Reduced acceptor <=> Iminoglycine + 4-Cresol + 5'-Deoxyadenosine + L-Methionine + Acceptor (R10246, EC 4.1.99.19). Catalysed by 2-iminoacetate synthase: thiH (PXC00_04895), hydG (PXC00_09660).
Step 4: 1-Deoxy-D-xylulose 5-phosphate + Iminoglycine + Thiocarboxy-[sulfur-carrier protein] => 2-[(2R,5Z)-2-Carboxy-4-methylthiazol-5(2H)-ylidene]ethyl phosphate. 1-Deoxy-D-xylulose 5-phosphate + Iminoglycine + Thiocarboxy-[sulfur-carrier protein] <=> 2-[(2R,5Z)-2-Carboxy-4-methylthiazol-5(2H)-ylidene]ethyl phosphate + Sulfur-carrier protein + 2 H2O (R10247, EC 2.8.1.10). Catalysed by thiazole synthase: PXC00_04890.
Step 5: 2-[(2R,5Z)-2-Carboxy-4-methylthiazol-5(2H)-ylidene]ethyl phosphate => 2-(2-Carboxy-4-methylthiazol-5-yl)ethyl phosphate. Reaction R09977.
Step 6: New starting compound: Aminoimidazole ribotide => 4-Amino-2-methyl-5-(phosphooxymethyl)pyrimidine. Aminoimidazole ribotide + S-Adenosyl-L-methionine <=> 4-Amino-2-methyl-5-(phosphooxymethyl)pyrimidine + 5'-Deoxyadenosine + L-Methionine + Formate + CO (R03472, EC 4.1.99.17). Catalysed by phosphomethylpyrimidine synthase: thiC (PXC00_03510).
Step 7: 4-Amino-2-methyl-5-(phosphooxymethyl)pyrimidine => 4-Amino-5-hydroxymethyl-2-methylpyrimidine diphosphate. Reaction R04509.
Step 8: 4-Amino-5-hydroxymethyl-2-methylpyrimidine diphosphate + 2-(2-Carboxy-4-methylthiazol-5-yl)ethyl phosphate => Thiamin monophosphate. 4-Amino-5-hydroxymethyl-2-methylpyrimidine diphosphate + 2-(2-Carboxy-4-methylthiazol-5-yl)ethyl phosphate <=> Thiamin monophosphate + Diphosphate + CO2 (R10712, EC 2.5.1.3). Catalysed by thiamine-phosphate pyrophosphorylase: thiE (PXC00_04905).
Step 9: Thiamin monophosphate => Thiamin diphosphate. Reaction R00617.

Further reactions:
* Thiamin monophosphate => Thiamine. Thiamin monophosphate + H2O <=> Thiamine + Orthophosphate (R02135, EC 3.1.3.100). Catalysed by ribosome biogenesis GTPase / thiamine phosphate phosphatase: rsgA (PXC00_07260).
* Thiamine => Thiamin diphosphate. ATP + Thiamine <=> AMP + Thiamin diphosphate (R00619, EC 2.7.6.2). Catalysed by thiamine pyrophosphokinase: PXC00_07255.
* 4-Amino-5-hydroxymethyl-2-methylpyrimidine diphosphate + 4-Methyl-5-(2-phosphooxyethyl)thiazole => Thiamin monophosphate. 4-Amino-5-hydroxymethyl-2-methylpyrimidine diphosphate + 4-Methyl-5-(2-phosphooxyethyl)thiazole <=> Diphosphate + Thiamin monophosphate (R03223, EC 2.5.1.3). Catalysed by thiamine-phosphate pyrophosphorylase: thiE.
* Thiamin diphosphate => Thiamin monophosphate. Thiamin diphosphate + H2O <=> Thiamin monophosphate + Orthophosphate (R00615, EC 3.6.1.-). Catalysed by ribosome biogenesis GTPase / thiamine phosphate phosphatase: rsgA.
* Thiamin diphosphate => Thiamin triphosphate. Thiamin diphosphate + ADP <=> Thiamin triphosphate + AMP (R11319, EC 2.7.4.3). Catalysed by adenylate kinase: PXC00_01665.
* D-Glyceraldehyde 3-phosphate + Pyruvate => 1-Deoxy-D-xylulose 5-phosphate. Pyruvate + D-Glyceraldehyde 3-phosphate <=> 1-Deoxy-D-xylulose 5-phosphate + CO2 (R05636, EC 2.2.1.7). Catalysed by 1-deoxy-D-xylulose-5-phosphate synthase: dxs (PXC00_09450).
* [Enzyme]-cysteine + L-Cysteine => [Enzyme]-S-sulfanylcysteine. [Enzyme]-cysteine + L-Cysteine <=> [Enzyme]-S-sulfanylcysteine + L-Alanine (R07460, EC 2.8.1.7). Catalysed by cysteine desulfurase: PXC00_04935, PXC00_12715.
